Insulin secretion - Moschus berezovskii (Chinese forest musk deer)
KEGG pathway mbez04911
Organism: Moschus berezovskii (Chinese forest musk deer) (Eukaryotes > Animals > Mammals > Artiodactyla)
Genes are placed on KEGG's reference pathway by orthology. The organism may not use every step.
Class: Organismal Systems > Endocrine system

Pancreatic beta cells are specialised endocrine cells that continuously sense the levels of blood sugar and other fuels and, in response, secrete insulin to maintain normal fuel homeostasis. Glucose-induced insulin secretion and its potentiation constitute the principal mechanism of insulin release. Glucose is transported by the glucose transporter (GLUT) into the pancreatic beta-cell. Metabolism of glucose generates ATP, which inhibits ATP-sensitive K+ channels and causes voltage-dependent Ca2+ influx. Elevation of [Ca2+]i triggers exocytotic release of insulin granules. Insulin secretion is further regulated by several hormones and neurotransmitters. Peptide hormones, such as glucagon-like peptide 1 (GLP-1), increase cAMP levels and thereby potentiate insulin secretion via the combined action of PKA and Epac2. Achetylcholine (ACh), a major parasympathetic neurotransmitter, binds to Gq-coupled receptors and activates phospholipase C- (PLC-), and the stimulatory effects involve activation of protein kinase C (PKC), which stimulates exocytosis. In addition, ACh mobilizes intracellular Ca2+ by activation of IP3 receptors.

## Interactions and regulation (reference wiring, genes placed by orthology)
- ATP inhibits TRPM4 and ABCC8.
- Calcium cation activates CAMK2B group (CAMK2B, CAMK2G, CAMK2A, CAMK2D).
- GCG activates GLP1R.
- GLP1R activates GNAS/129561531 [GNAS].
- GNAS/129561531 [GNAS] activates ADCY1 group (ADCY1, ADCY2, ADCY3, ADCY4, ADCY5, ADCY6, ADCY7, ADCY8, ADCY9).
- ADCY1 group activates 3',5'-Cyclic AMP.
- 3',5'-Cyclic AMP activates PRKACB/PRKACA and RAPGEF4.
- PRKACB/PRKACA activates CREB1 group (CREB1, ATF2, ATF4, CREB3L4, CREB3L2, CREB3L1, CREB3, CREB3L3, CREB5, ATF6B, 129540547 [ATF4]), CACNA1C group (CACNA1C, CACNA1D, CACNA1F, CACNA1S), PDX1 and ITPR3.
- PRKACB/PRKACA inhibits ABCC8.
- PDX1 induces expression of INS.
- CREB1 group induces expression of INS.
- RAPGEF4 activates the complex of RIMS2 + PCLO and RYR2.
- RAPGEF4 inhibits ABCC8.
- The complex of RIMS2 + PCLO activates RAB3A.
- GIP activates GPR119.
- GPR119 activates GNAS/129561531 [GNAS].
- ADCYAP1 activates ADCYAP1R1.
- ADCYAP1R1 activates GNAS/129561531 [GNAS] and GNAQ/GNA11.
- GNAQ/GNA11 activates PLCB3 group (PLCB3, PLCB4, PLCB1, PLCB2).
- PLCB3 group activates D-myo-Inositol 1,4,5-trisphosphate and Diacylglycerol.
- D-myo-Inositol 1,4,5-trisphosphate activates ITPR3.
- Diacylglycerol activates PRKCA/PRKCB/PRKCG.
- CCK activates CCKAR.
- CCKAR activates GNAQ/GNA11.
- Acetylcholine activates CHRM3.
- CHRM3 activates GNAQ/GNA11.
- Fatty acid activates FFAR1.
- FFAR1 activates GNAQ/GNA11.

## Genes
- 129540448: sodium/potassium-transporting ATPase subunit alpha-4 [K01539; EC 7.2.2.13]
- ATP1A1 (129540728): sodium/potassium-transporting ATPase subunit alpha-1 [K01539; EC 7.2.2.13]
- ATP1A2 (129540963): sodium/potassium-transporting ATPase subunit alpha-2 [K01539; EC 7.2.2.13]
- ATP1A3 (129547302): sodium/potassium-transporting ATPase subunit alpha-3 [K01539; EC 7.2.2.13]
- ATP1B4 (129534854): protein ATP1B4 isoform X1 [K01540]
- 129536139: sodium\/potassium-transporting ATPase subunit beta-3-like [K01540]
- ATP1B2 (129543146): sodium\/potassium-transporting ATPase subunit beta-2 [K01540]
- ATP1B3 (129547025): sodium\/potassium-transporting ATPase subunit beta-3 [K01540]
- ATP1B1 (129551593): sodium\/potassium-transporting ATPase subunit beta-1 [K01540]
- 129560121: sodium\/potassium-transporting ATPase subunit beta-3-like [K01540]
- PRKCA (129544793): protein kinase C alpha type isoform X1 [K02677; EC 2.7.11.13]
- CHRM3 (129555841): muscarinic acetylcholine receptor M3 isoform X1 [K04131]
- CCKAR (129561923): cholecystokinin A receptor [K04194]
- FFAR1 (129546117): free fatty acid receptor 1 [K04325]
- PRKACB (129540637): cAMP-dependent protein kinase catalytic subunit beta isoform X1 [K04345; EC 2.7.11.11]
- PRKACA (129558401): cAMP-dependent protein kinase catalytic subunit alpha isoform X1 [K04345; EC 2.7.11.11]
- RAPGEF4 (129537653): rap guanine nucleotide exchange factor 4 isoform X1 [K04351]
- ATF4 (129536687): cyclic AMP-dependent transcription factor ATF-4 [K04374]
- 129540547: LOW QUALITY PROTEIN: cyclic AMP-dependent transcription factor ATF-4-like [K04374]
- ATF2 (129537505): cyclic AMP-dependent transcription factor ATF-2 isoform X1 [K04450]
- CAMK2B (129552563): calcium/calmodulin-dependent protein kinase type II subunit beta isoform X1 [K04515; EC 2.7.11.17]
- CAMK2G (129555700): calcium/calmodulin-dependent protein kinase type II subunit gamma isoform X1 [K04515; EC 2.7.11.17]
- CAMK2A (129558512): calcium/calmodulin-dependent protein kinase type II subunit alpha [K04515; EC 2.7.11.17]
- CAMK2D (129562150): calcium/calmodulin-dependent protein kinase type II subunit delta isoform X1 [K04515; EC 2.7.11.17]
- INS (129548407): insulin [K04526]
- STX1A (129545621): syntaxin-1A isoform X1 [K04560]
- GLP1R (129543263): glucagon-like peptide 1 receptor [K04581]
- ADCYAP1R1 (129552479): pituitary adenylate cyclase-activating polypeptide type I receptor [K04587]
- GNAS (129561499): guanine nucleotide-binding protein G(s) subunit alpha isoforms short isoform X1 [K04632]
- 129561531: neuroendocrine secretory protein 55 [K04632]
- GNAQ (129556766): guanine nucleotide-binding protein G(q) subunit alpha [K04634]
- GNA11 (129558678): guanine nucleotide-binding protein subunit alpha-11 [K04635]
- CACNA1C (129535727): voltage-dependent L-type calcium channel subunit alpha-1C [K04850]
- CACNA1D (129547932): voltage-dependent L-type calcium channel subunit alpha-1D isoform X1 [K04851]
- CACNA1F (129564275): voltage-dependent L-type calcium channel subunit alpha-1F [K04853]
- CACNA1S (129551192): voltage-dependent L-type calcium channel subunit alpha-1S [K04857]
- KCNMA1 (129555678): calcium-activated potassium channel subunit alpha-1 isoform X1 [K04936]
- KCNMB1 (129553137): potassium large conductance calcium-activated channel subfamily M beta member 1 [K04937]
- KCNMB4 (129536027): potassium large conductance calcium-activated channel subfamily M beta member 4 [K04941]
- KCNN1 (129559442): potassium intermediate/small conductance calcium-activated channel subfamily N member 1 [K04942]
- KCNN2 (129562943): potassium intermediate/small conductance calcium-activated channel subfamily N member 2 [K04943]
- KCNN3 (129540492): potassium intermediate/small conductance calcium-activated channel subfamily N member 3 [K04944]
- KCNN4 (129546729): potassium intermediate/small conductance calcium-activated channel subfamily N member 4 [K04945]
- ITPR3 (129543844): inositol 1,4,5-trisphosphate receptor type 3 isoform X1 [K04960]
- RYR2 (129555843): ryanodine receptor 2 [K04962]
- TRPM4 (129546556): transient receptor potential cation channel subfamily M member 4 [K04979]
- KCNJ11 (129554467): potassium inwardly-rectifying channel subfamily J member 11 [K05004]
- ABCC8 (129554470): ATP-binding cassette subfamily C (CFTR/MRP) member 8 [K05032]
- CCK (129547632): cholecystokinin [K05226]
- GIP (129538413): gastric inhibitory polypeptide [K05258]
- GCG (129537696): glucagon [K05259]
- ADCYAP1 (129549588): pituitary adenylate cyclase-activating polypeptide [K05262]
- PLCB3 (129548814): 1-phosphatidylinositol 4,5-bisphosphate phosphodiesterase beta-3 isoform X1 [K05858; EC 3.1.4.11]
- PLCB4 (129556526): 1-phosphatidylinositol 4,5-bisphosphate phosphodiesterase beta-4 isoform X1 [K05858; EC 3.1.4.11]
- PLCB1 (129556560): 1-phosphatidylinositol 4,5-bisphosphate phosphodiesterase beta-1 isoform X1 [K05858; EC 3.1.4.11]
- PLCB2 (129563187): 1-phosphatidylinositol 4,5-bisphosphate phosphodiesterase beta-2 isoform X1 [K05858; EC 3.1.4.11]
- CREB1 (129538457): cyclic AMP-responsive element-binding protein 1 isoform X1 [K05870]
- SLC2A1 (129540861): solute carrier family 2, facilitated glucose transporter member 1 [K07299]
- SLC2A2 (129551715): solute carrier family 2, facilitated glucose transporter member 2 [K07593]
- PDX1 (129556202): pancreas/duodenum homeobox protein 1 [K07594]
- RAB3A (129559167): ras-related protein Rab-3A [K07882]
- ADCY1 (129552085): adenylate cyclase type 1 [K08041; EC 4.6.1.1]
- ADCY2 (129553378): adenylate cyclase type 2 [K08042; EC 4.6.1.1]
- ADCY3 (129539229): adenylate cyclase type 3 [K08043; EC 4.6.1.1]
- ADCY4 (129562463): adenylate cyclase type 4 [K08044; EC 4.6.1.1]
- ADCY5 (129536585): adenylate cyclase type 5 [K08045; EC 4.6.1.1]
- ADCY6 (129535859): adenylate cyclase type 6 isoform X1 [K08046; EC 4.6.1.1]
- ADCY7 (129547117): adenylate cyclase type 7 isoform X1 [K08047; EC 4.6.1.1]
- ADCY8 (129560440): adenylate cyclase type 8 [K08048; EC 4.6.1.1]
- ADCY9 (129545325): adenylate cyclase type 9 [K08049; EC 4.6.1.1]
- GPR119 (129564229): glucose-dependent insulinotropic receptor [K08424]
- CREB5 (129552502): cyclic AMP-responsive element-binding protein 5 isoform X1 [K09047]
- CREB3L4 (129540564): cyclic AMP-responsive element-binding protein 3-like protein 4 isoform X1 [K09048]
- CREB3L2 (129552685): cyclic AMP-responsive element-binding protein 3-like protein 2 isoform X1 [K09048]
- CREB3L1 (129554794): cyclic AMP-responsive element-binding protein 3-like protein 1 isoform X1 [K09048]
- CREB3 (129556793): cyclic AMP-responsive element-binding protein 3 isoform X1 [K09048]
- CREB3L3 (129559023): cyclic AMP-responsive element-binding protein 3-like protein 3 [K09048]
- ATF6B (129543841): cyclic AMP-dependent transcription factor ATF-6 beta [K09049]
- GCK (129552565): hexokinase-4 isoform X1 [K12407; EC 2.7.1.2]
- VAMP2 (129543440): vesicle-associated membrane protein 2 [K13504]
- RIMS2 (129560308): regulating synaptic membrane exocytosis protein 2 [K15297]
- PCLO (129552333): protein piccolo [K16882]
- SNAP25 (129555197): synaptosomal-associated protein 25 [K18211]
- PRKCB (129545462): protein kinase C beta type isoform X1 [K19662; EC 2.7.11.13]
- PRKCG (129546400): protein kinase C gamma type [K19663; EC 2.7.11.13]
